Lipoprotein biosynthesis (diacylglyceryl transfer) in Lacrimispora celerecrescens

Class: Protein modification. Proteins placed by automatic annotation (unreviewed entries).

Member: phosphatidylglycerol--prolipoprotein diacylglyceryl transferase (EC 2.5.1.145). Genes: lgt (IO98_09820, A0A084JMR6)
  L-cysteinyl-[prolipoprotein] + a 1,2-diacyl-sn-glycero-3-phospho-(1'-sn-glycerol) = an S-1,2-diacyl-sn-glyceryl-L-cysteinyl-[prolipoprotein] + sn-glycerol 1-phosphate + H(+) [RHEA:56712]
